# Pyruvate metabolism - Spiroplasma culicicola
KEGG pathway scq00620
Organism: Spiroplasma culicicola (Prokaryotes > Bacteria > Mycoplasmatota > Spiroplasma)
Genes are placed on KEGG's reference pathway by orthology. The organism may not use every step.
Class: Metabolism > Carbohydrate metabolism

## Pyruvate oxidation, pyruvate => acetyl-CoA (module M00307, complete in this genome)
1. Pyruvate + Thiamin diphosphate => 2-(alpha-Hydroxyethyl)thiamine diphosphate. Pyruvate + Thiamin diphosphate <=> 2-(alpha-Hydroxyethyl)thiamine diphosphate + CO2 (R00014, EC 1.2.4.1). Catalysed by pyruvate dehydrogenase E1 component subunit alpha: pdhA (SCULI_v1c09920); pyruvate dehydrogenase E1 component subunit beta: pdhB (SCULI_v1c09910).
2. 2-(alpha-Hydroxyethyl)thiamine diphosphate + Enzyme N6-(lipoyl)lysine <=> [Dihydrolipoyllysine-residue acetyltransferase] S-acetyldihydrolipoyllysine + Thiamin diphosphate (R03270, EC 1.2.4.1). Catalysed by pyruvate dehydrogenase E1 component subunit alpha: pdhA; pyruvate dehydrogenase E1 component subunit beta: pdhB.
3. [Dihydrolipoyllysine-residue acetyltransferase] S-acetyldihydrolipoyllysine <=> Acetyl-CoA + Enzyme N6-(dihydrolipoyl)lysine. Acetyl-CoA + Enzyme N6-(dihydrolipoyl)lysine <=> CoA + [Dihydrolipoyllysine-residue acetyltransferase] S-acetyldihydrolipoyllysine (R02569, EC 2.3.1.12). Catalysed by pyruvate dehydrogenase E2 component (dihydrolipoyllysine-residue acetyltransferase): pdhC (SCULI_v1c09900).
- Alternative to steps 1-3: Pyruvate => Acetyl-CoA. Pyruvate + CoA + NAD+ <=> Acetyl-CoA + CO2 + NADH + H+ (R00209, EC 1.2.1.104). Catalysed by pyruvate dehydrogenase E1 component subunit alpha: pdhA; pyruvate dehydrogenase E1 component subunit beta: pdhB; dihydrolipoyl dehydrogenase: pdhD (SCULI_v1c09890); pyruvate dehydrogenase E2 component (dihydrolipoyllysine-residue acetyltransferase): pdhC.
4. Enzyme N6-(dihydrolipoyl)lysine <=> Enzyme N6-(lipoyl)lysine. Enzyme N6-(dihydrolipoyl)lysine + NAD+ <=> Enzyme N6-(lipoyl)lysine + NADH + H+ (R07618, EC 1.8.1.4). Catalysed by dihydrolipoyl dehydrogenase: pdhD.

## Phosphate acetyltransferase-acetate kinase pathway, acetyl-CoA => acetate (module M00579, complete in this genome)
1. Acetyl-CoA <=> Acetyl phosphate. Acetyl-CoA + Orthophosphate <=> CoA + Acetyl phosphate (R00230, EC 2.3.1.8). Catalysed by phosphate acetyltransferase: eutD (SCULI_v1c09210).
2. Acetyl phosphate <=> Acetate. ATP + Acetate <=> ADP + Acetyl phosphate (R00315, EC 2.7.2.1). Catalysed by acetate kinase: ackA (SCULI_v1c09200).

## Further reactions
- Phosphoenolpyruvate => Pyruvate. ATP + Pyruvate <=> ADP + Phosphoenolpyruvate (R00200, EC 2.7.1.40). Catalysed by pyruvate kinase: pyk1 (SCULI_v1c02350), pyk2 (SCULI_v1c02360).
- Acetyl-CoA + Formate <=> Pyruvate. Acetyl-CoA + Formate <=> CoA + Pyruvate (R00212, EC 2.3.1.54). Catalysed by formate C-acetyltransferase: pflD (SCULI_v1c09180).
- Phosphoenolpyruvate => Pyruvate. Nucleoside triphosphate + Pyruvate <=> NDP + Phosphoenolpyruvate (R02320, EC 2.7.1.40). Catalysed by pyruvate kinase: pyk1, pyk2.
- (S)-Lactate <=> Pyruvate. (S)-Lactate + NAD+ <=> Pyruvate + NADH + H+ (R00703, EC 1.1.1.27). Catalysed by L-lactate dehydrogenase: ldh (SCULI_v1c00900).
- (R)-S-Lactoylglutathione => (R)-Lactate. (R)-S-Lactoylglutathione + H2O <=> Glutathione + (R)-Lactate (R01736, EC 3.1.2.6). Catalysed by hydroxyacylglutathione hydrolase: SCULI_v1c04990, SCULI_v1c05470.

## Modules complete in this genome
- Phosphate acetyltransferase-acetate kinase pathway, acetyl-CoA => acetate (M00579)
- Pyruvate oxidation, pyruvate => acetyl-CoA (M00307)
